Mannose type O-glycan biosynthesis - Gordonia jinghuaiqii
KEGG pathway gji00515
Organism: Gordonia jinghuaiqii (Prokaryotes > Bacteria > Actinomycetota > Gordonia)
Projected from a reference pathway through KEGG orthologs, so not all of it need apply to this organism.
Class: Metabolism > Glycan biosynthesis and metabolism

[Reactions]
* Dolichyl phosphate D-mannose + [Protein]-L-serine => (Man)1 (Ser/Thr)1. Dolichyl phosphate D-mannose + [Protein]-L-serine <=> Dolichyl phosphate + G13027 (R07620, EC 2.4.1.109). Catalysed by dolichyl-phosphate-mannose-protein mannosyltransferase: H1R19_07230.
